L484_015823 targets
Morus notabilis, PlantRegMap

Method: promoter scan with the factor's binding motif, no further support

Genes with the motif in their promoter (235):
E3, Homeobox, L484_000011, L484_000133, L484_000485, L484_000840, L484_000938, L484_001008, L484_001012, L484_001102, L484_001128, L484_001139, L484_001199, L484_001334, L484_001341, L484_001568, L484_001832, L484_001972, L484_001977, L484_002212, L484_002215, L484_002454, L484_002531, L484_002685, L484_002710,
L484_002784, L484_003255, L484_003618, L484_003868, L484_004427, L484_004496, L484_004691, L484_004700, L484_004928, L484_005005, L484_005191, L484_005495, L484_005574, L484_005683, L484_005782, L484_005798, L484_005878, L484_006054, L484_006092, L484_006289, L484_006332, L484_006430, L484_006523, L484_006593, L484_006603,
L484_006648, L484_006705, L484_006849, L484_006856, L484_006973, L484_006977, L484_006990, L484_007260, L484_007289, L484_007366, L484_007629, L484_007936, L484_007944, L484_007973, L484_008028, L484_008079, L484_008206, L484_008334, L484_008502, L484_008547, L484_008684, L484_008687, L484_008897, L484_008909, L484_009074,
L484_009087, L484_009317, L484_009336, L484_009495, L484_009506, L484_009525, L484_010193, L484_010315, L484_010642, L484_010700, L484_010946, L484_011132, L484_011141, L484_011182, L484_011374, L484_011385, L484_011444, L484_011702, L484_011712, L484_011833, L484_011878, L484_011929, L484_011935, L484_011979, L484_012122,
L484_012140, L484_012275, L484_012288, L484_012417, L484_012819, L484_012959, L484_013052, L484_013054, L484_013248, L484_013257, L484_013521, L484_013768, L484_013938, L484_014244, L484_014322, L484_014345, L484_014411, L484_014514, L484_014544, L484_014555, L484_014574, L484_014799, L484_014853, L484_014974, L484_015126,
L484_015215, L484_015380, L484_015384, L484_015687, L484_015713, L484_015714, L484_015788, L484_015825, L484_015855, L484_015890, L484_016002, L484_016082, L484_016105, L484_016429, L484_016571, L484_016809, L484_016963, L484_016977, L484_016983, L484_017070, L484_017295, L484_017317, L484_017545, L484_017758, L484_017759,
L484_018088, L484_018112, L484_018113, L484_018157, L484_018239, L484_018302, L484_018372, L484_018545, L484_018579, L484_018580, L484_018629, L484_018756, L484_018873, L484_019056, L484_019149, L484_019227, L484_019257, L484_019258, L484_019419, L484_019465, L484_019914, L484_020167, L484_020248, L484_020567, L484_020771,
L484_020778, L484_020846, L484_020941, L484_021463, L484_021590, L484_021701, L484_021921, L484_022021, L484_022163, L484_022193, L484_022311, L484_022379, L484_022471, L484_022610, L484_022619, L484_022830, L484_022909, L484_023128, L484_023271, L484_023279, L484_023357, L484_023451, L484_023612, L484_023906, L484_023994,
L484_023995, L484_024140, L484_024145, L484_024204, L484_024642, L484_024780, L484_024800, L484_024873, L484_024937, L484_024950, L484_025211, L484_025219, L484_025435, L484_025614, L484_025845, L484_025852, L484_025956, L484_026107, L484_026109, L484_026111, L484_026149, L484_026204, L484_026420, L484_026526, L484_026695,
L484_026706, L484_027032, L484_027189, L484_027336, L484_027444, L484_027531, L484_027662, L484_028003, L484_028065, Uncharacterized
